A KEGG organism pathway
Organism: Burkholderia oklahomensis EO147 (Prokaryotes > Bacteria > Betaproteobacteria > Burkholderia)
Derived from the reference map by orthology, which does not show that the pathway is active here.

## Reaction sequence 1
(1) D-Fructose 6-phosphate <=> D-Mannose 6-phosphate. D-Mannose 6-phosphate <=> D-Fructose 6-phosphate (R00772, EC 5.3.1.8). Catalysed by mannose-1-phosphate guanylyltransferase / mannose-6-phosphate isomerase: DM82_2477, DM82_6111, DM82_31.
(2) D-Mannose 6-phosphate <=> D-Mannose 1-phosphate (R01818, EC 5.4.2.8). Catalysed by phosphomannomutase / phosphoglucomutase: DM82_2328.
(3) D-Mannose 1-phosphate => GDP-mannose. GTP + D-Mannose 1-phosphate <=> Diphosphate + GDP-mannose (R00885, EC 2.7.7.13). Catalysed by mannose-1-phosphate guanylyltransferase / mannose-6-phosphate isomerase: DM82_2477, DM82_6111, DM82_31.

## Reaction sequence 2
(1) GDP-mannose => GDP-4-dehydro-6-deoxy-D-mannose. GDP-mannose <=> GDP-4-dehydro-6-deoxy-D-mannose + H2O (R00888, EC 4.2.1.47). Catalysed by GDPmannose 4,6-dehydratase: gmd (DM82_5937), gmd (DM82_2470).
(2) GDP-4-dehydro-6-deoxy-D-mannose => GDP-6-deoxy-D-talose. GDP-6-deoxy-D-talose + NAD+ <=> GDP-4-dehydro-6-deoxy-D-mannose + NADH + H+ (R03396, EC 1.1.1.135). Catalysed by GDP-6-deoxy-D-talose 4-dehydrogenase: DM82_5939, DM82_2469. Alternatively: GDP-6-deoxy-D-talose + NADP+ <=> GDP-4-dehydro-6-deoxy-D-mannose + NADPH + H+ (R03398, EC 1.1.1.135). Catalysed by GDP-6-deoxy-D-talose 4-dehydrogenase: DM82_5939, DM82_2469.

## Further reactions
D-Fructose => D-Fructose 6-phosphate. ATP + D-Fructose <=> ADP + D-Fructose 6-phosphate (R00760, EC 2.7.1.4). Catalysed by fructokinase: DM82_219, DM82_3540.
D-Fructose 6-phosphate => D-Fructose 1,6-bisphosphate. ATP + D-Fructose 6-phosphate <=> ADP + D-Fructose 1,6-bisphosphate (R00756, EC 2.7.1.11). Catalysed by 6-phosphofructokinase 2: DM82_6249.
D-Fructose 1,6-bisphosphate => D-Fructose 6-phosphate. D-Fructose 1,6-bisphosphate + H2O <=> D-Fructose 6-phosphate + Orthophosphate (R00762, EC 3.1.3.11). Catalysed by fructose-1,6-bisphosphatase I: DM82_2172.
D-Fructose 1,6-bisphosphate <=> D-Glyceraldehyde 3-phosphate. D-Fructose 1,6-bisphosphate <=> Glycerone phosphate + D-Glyceraldehyde 3-phosphate (R01068, EC 4.1.2.13). Catalysed by fructose-bisphosphate aldolase, class II: fba (DM82_191).
D-Glyceraldehyde 3-phosphate <=> Glycerone phosphate (R01015, EC 5.3.1.1). Catalysed by triosephosphate isomerase (TIM): tpiA (DM82_622).
D-Fructose 1-phosphate <=> Glycerone phosphate + D-Glyceraldehyde (R02568, EC 4.1.2.13). Catalysed by fructose-bisphosphate aldolase, class II: fba.
D-Fructose 1-phosphate => D-Fructose 1,6-bisphosphate. ATP + D-Fructose 1-phosphate <=> ADP + D-Fructose 1,6-bisphosphate (R13203, EC 2.7.1.56). Catalysed by 1-phosphofructokinase: DM82_5604.
D-Fructose => D-Fructose 1-phosphate. Protein N(pi)-phospho-L-histidine + D-Fructose <=> Protein histidine + D-Fructose 1-phosphate (R03232, EC 2.7.1.202). Catalysed by fructose PTS system EIIBC or EIIC component: fruA (DM82_5603).
D-Mannose => D-Mannose 6-phosphate. Protein N(pi)-phospho-L-histidine + D-Mannose <=> Protein histidine + D-Mannose 6-phosphate (R02630, EC 2.7.1.191). Catalysed by mannose PTS system EIIA component: DM82_3653.
Fructan => D-Fructose. Fructan(n+1) + H2O <=> D-Fructose + Fructan(n) (R00879, EC 3.2.1.80). Catalysed by fructan beta-fructosidase: DM82_4646.
2,4-Diketo-3-deoxy-L-fuconate => (S)-Lactate. 2,4-Diketo-3-deoxy-L-fuconate + H2O <=> (S)-Lactate + Pyruvate (R10691, EC 3.7.1.26). Catalysed by 2,4-didehydro-3-deoxy-L-rhamnonate hydrolase: DM82_4914.
L-Sorbose => D-Sorbitol. D-Sorbitol + FAD <=> FADH2 + L-Sorbose (R02925, EC 1.1.99.21). Catalysed by D-sorbitol/glycerol dehydrogenase (acceptor) large subunit: polS (DM82_218).
D-Sorbitol <=> D-Fructose. D-Sorbitol + NAD+ <=> D-Fructose + NADH + H+ (R00875, EC 1.1.1.-). Catalysed by galactitol 2-dehydrogenase / sorbitol dehydrogenase: polS.
L-Fuculose 1-phosphate => (S)-Lactaldehyde + Glycerone phosphate. L-Fuculose 1-phosphate <=> Glycerone phosphate + (S)-Lactaldehyde (R02262, EC 4.1.2.17). Catalysed by L-fuculose-phosphate aldolase: DM82_341.
D-Allose 6-phosphate <=> D-Allulose 6-phosphate (R09030, EC 5.3.1.6). Catalysed by ribose 5-phosphate isomerase B: rpiB (DM82_4260).
L-Fucono-1,5-lactone => L-Fuconate. L-Fucono-1,5-lactone + H2O <=> L-Fuconate (R10689, EC 3.1.1.120). Catalysed by L-fucono-1,5-lactonase: DM82_4912.
2-Dehydro-3-deoxy-L-fuconate => 2,4-Diketo-3-deoxy-L-fuconate. 2-Dehydro-3-deoxy-L-fuconate + NAD+ <=> 2,4-Diketo-3-deoxy-L-fuconate + NADH + H+ (R10690, EC 1.1.1.434). Catalysed by 2-dehydro-3-deoxy-L-fuconate 4-dehydrogenase: DM82_4913.
beta-L-Fucopyranose => L-Fucono-1,5-lactone. beta-L-Fucopyranose + NADP+ <=> L-Fucono-1,5-lactone + NADPH + H+ (R13105, EC 1.1.1.435). Catalysed by L-fucose dehydrogenase: DM82_4915.
Mannitol <=> D-Fructose. Mannitol + NAD+ <=> D-Fructose + NADH + H+ (R00868, EC 1.1.1.11). Catalysed by D-arabinitol 4-dehydrogenase: DM82_229.

## Compounds on the reference map, across all species
D-Fructose 6-phosphate; D-Fructose; GDP-mannose; Glycerone phosphate; D-Glyceraldehyde 3-phosphate; D-Mannose; (S)-Lactate; L-Sorbose; alpha-D-Glucose; D-Mannose 6-phosphate; GDP-L-fucose; D-Fructose 1,6-bisphosphate; Mannitol; (S)-Lactaldehyde; Mannan; L-Rhamnose; D-Glyceraldehyde; D-Mannose 1-phosphate; D-Mannitol 1-phosphate; beta-D-Fructose 2,6-bisphosphate; D-Sorbitol; L-Rhamnulose; GDP-D-mannuronate; L-Fucose; D-Fructose 1-phosphate; Sorbitol 6-phosphate; L-Fuculose 1-phosphate; L-Rhamnulose 1-phosphate; GDP-4-dehydro-6-deoxy-D-mannose; Fructan; D-Allose; L-Fuconate; L-Fuculose; (Alginate)n; L-Rhamnonate; L-Rhamnofuranose; 1,4-beta-D-Mannan; Sorbose 1-phosphate; D-Allose 6-phosphate; GDP-6-deoxy-D-talose; L-Fucose 1-phosphate; L-Rhamnono-1,4-lactone; GDP-6-deoxy-D-mannose; beta-D-Fructose 2-phosphate; 2-Dehydro-3-deoxy-L-fuconate; 2-Dehydro-3-deoxy-L-rhamnonate; (beta-D-Mannuronate)n; Oligouronide with 4-deoxy-alpha-L-erythro-hex-4-enopyranuronosyl group; ADP-mannose; 2-(alpha-D-Mannosyl)-3-phosphoglycerate; 2-O-(alpha-D-Mannosyl)-D-glycerate; L-Fucono-1,5-lactone; D-Allulose 6-phosphate; 2,4-Diketo-3-deoxy-L-fuconate; beta-L-Fucopyranose

Name of this pathway: Fructose and mannose metabolism - Burkholderia oklahomensis EO147
KEGG pathway bok00051
Class: Metabolism > Carbohydrate metabolism

## Modules complete in this genome
GDP-Man biosynthesis, Fru-6P => GDP-Man (M01000)
GDP-6-deoxy-Tal biosynthesis, GDP-Man => GDP-6-deoxy-Tal (M01019)

## Related pathways
Glycolysis / Gluconeogenesis; Galactose metabolism; Ascorbate and aldarate metabolism; Amino sugar and nucleotide sugar metabolism; Pyruvate metabolism
